EMBL GEMs Flavobacterium terrigena DSM 17934: Membrane Lipid Metabolism
Organism: Flavobacterium terrigena DSM 17934
43 reactions and 25 genes.
The model file names no subsystems; reactions are grouped by the subsystem or pathway that their identifiers have in BiGG, VMH, KEGG or MetaCyc, so a group may be only a fragment of its pathway.

1. Acetyl-CoA C-acyltransferase (decanoyl-CoA) (r) (ACACT5r), EC 2.3.1.9
   3-Oxododecanoyl-CoA + CoA => Acetyl-CoA + Decanoyl-CoA (n-C10:0CoA)  (cytosol)
   Genes: WP_091315742.1

2. Acetyl-CoA C-acetyltransferase (ACACT1r), EC 2.3.1.9
   2 Acetyl-CoA <=> Acetoacetyl-CoA + CoA  (cytosol)
   Genes: WP_091306663.1 or WP_091315742.1

3. 3-hydroxyacyl-CoA dehydrogenase (acetoacetyl-CoA) (HACD1), EC 1.1.1.35
   Acetoacetyl-CoA + H+ + NADH <=> (S)-3-Hydroxybutanoyl-CoA + NAD+  (cytosol)
   Genes: WP_091306532.1

4. 3-hydroxyacyl-CoA dehydratase (3-hydroxybutanoyl-CoA) (ECOAH1), EC 4.2.1.55
   (S)-3-Hydroxybutanoyl-CoA <=> Crotonoyl-CoA + H2O  (cytosol)
   Genes: WP_091313241.1

5. Acyl-CoA dehydrogenase (butanoyl-CoA) (ACOAD1f), EC 1.3.99.3
   Butanoyl-CoA + FAD <=> Crotonoyl-CoA + FADH2  (cytosol)
   Genes: WP_091316158.1

6. Acetyl-CoA C-acyltransferase (butanoyl-CoA) (r) (ACACT2r), EC 2.3.1.9
   Acetyl-CoA + Butanoyl-CoA <=> 3-Oxohexanoyl-CoA + CoA  (cytosol)
   Genes: WP_091315742.1

7. 3-hydroxyacyl-CoA dehydrogenase (3-oxohexanoyl-CoA) (HACD2), EC 1.1.1.35
   3-Oxohexanoyl-CoA + H+ + NADH <=> (S)-3-Hydroxyhexanoyl-CoA + NAD+  (cytosol)
   Genes: WP_091306532.1 or WP_091315816.1

8. 3-hydroxyacyl-CoA dehydratase (3-hydroxyhexanoyl-CoA) (ECOAH2), EC 4.2.1.74
   (S)-3-Hydroxyhexanoyl-CoA <=> H2O + Trans-Hex-2-enoyl-CoA  (cytosol)
   Genes: WP_091313241.1

9. Acyl-CoA dehydrogenase (hexanoyl-CoA) (ACOAD2f), EC 1.3.99.3
   FAD + Hexanoyl-CoA (n-C6:0CoA) <=> FADH2 + Trans-Hex-2-enoyl-CoA  (cytosol)
   Genes: WP_091316158.1

10. Acetyl-CoA C-acyltransferase (hexanoyl-CoA) (r) (ACACT3r), EC 2.3.1.9
   Acetyl-CoA + Hexanoyl-CoA (n-C6:0CoA) <=> 3-Oxooctanoyl-CoA + CoA  (cytosol)
   Genes: WP_091315742.1

11. 3-hydroxyacyl-CoA dehydrogenase (3-oxooctanoyl-CoA) (HACD3), EC 1.1.1.35
   3-Oxooctanoyl-CoA + H+ + NADH <=> (S)-3-Hydroxyoctanoyl-CoA + NAD+  (cytosol)
   Genes: WP_091306532.1 or WP_091315816.1

12. 3-hydroxyacyl-CoA dehydratase (3-hydroxyoctanoyl-CoA) (ECOAH3), EC 4.2.1.74
   (S)-3-Hydroxyoctanoyl-CoA <=> H2O + Trans-Oct-2-enoyl-CoA  (cytosol)
   Genes: WP_091313241.1

13. Acyl-CoA dehydrogenase (octanoyl-CoA) (ACOAD3f), EC 1.3.99.3
   FAD + Octanoyl-CoA (n-C8:0CoA) <=> FADH2 + Trans-Oct-2-enoyl-CoA  (cytosol)
   Genes: WP_091316158.1

14. Acetyl-CoA C-acyltransferase (octanoyl-CoA) (r) (ACACT4r), EC 2.3.1.9
   Acetyl-CoA + Octanoyl-CoA (n-C8:0CoA) <=> 3-Oxodecanoyl-CoA + CoA  (cytosol)
   Genes: WP_091315742.1

15. 3-hydroxyacyl-CoA dehydrogenase (3-oxodecanoyl-CoA) (HACD4), EC 1.1.1.35
   3-Oxodecanoyl-CoA + H+ + NADH <=> (S)-3-Hydroxydecanoyl-CoA + NAD+  (cytosol)
   Genes: WP_091306532.1 or WP_091315816.1

16. 3-hydroxyacyl-CoA dehydratase (3-hydroxydecanoyl-CoA) (ECOAH4), EC 4.2.1.74
   (S)-3-Hydroxydecanoyl-CoA <=> Trans-Dec-2-enoyl-CoA + H2O  (cytosol)
   Genes: WP_091313241.1

17. Acyl-CoA dehydrogenase (decanoyl-CoA) (ACOAD4f), EC 1.3.99.3
   Decanoyl-CoA (n-C10:0CoA) + FAD <=> Trans-Dec-2-enoyl-CoA + FADH2  (cytosol)
   Genes: WP_091316158.1

18. Acetyl-CoA C-acyltransferase (dodecanoyl-CoA) (r) (ACACT6r), EC 2.3.1.9
   Acetyl-CoA + Dodecanoyl-CoA (n-C12:0CoA) <=> 3-Oxotetradecanoyl-CoA + CoA  (cytosol)
   Genes: WP_091315742.1

19. 3-hydroxyacyl-CoA dehydrogenase (3-oxotetradecanoyl-CoA) (HACD6), EC 1.1.1.35
   3-Oxotetradecanoyl-CoA + H+ + NADH <=> (S)-3-Hydroxytetradecanoyl-CoA + NAD+  (cytosol)
   Genes: WP_091306532.1 or WP_091315816.1

20. 3-hydroxyacyl-CoA dehydratase (3-hydroxytetradecanoyl-CoA) (ECOAH6), EC 4.2.1.74
   (S)-3-Hydroxytetradecanoyl-CoA <=> H2O + Trans-Tetradec-2-enoyl-CoA  (cytosol)
   Genes: WP_091313241.1

21. Acyl-CoA dehydrogenase (tetradecanoyl-CoA) (ACOAD6f), EC 1.3.99.3
   FAD + Tetradecanoyl-CoA (n-C14:0CoA) <=> FADH2 + Trans-Tetradec-2-enoyl-CoA  (cytosol)
   Genes: WP_091316158.1

22. 3-cis-2-trans-enoyl-CoA isomerase (CTECOAI6), EC 5.3.3.8
   Tetradecenoyl-CoA (n-C14:1CoA) <=> Trans-Tetradec-2-enoyl-CoA  (cytosol)
   Genes: WP_091313241.1

23. Acetyl-CoA C-acyltransferase (tetradecanoyl-CoA) (r) (ACACT7r), EC 2.3.1.9
   Acetyl-CoA + Tetradecanoyl-CoA (n-C14:0CoA) <=> 3-Oxohexadecanoyl-CoA + CoA  (cytosol)
   Genes: WP_091315742.1

24. 3-hydroxyacyl-CoA dehydrogenase (3-oxohexadecanoyl-CoA) (HACD7), EC 1.1.1.35
   3-Oxohexadecanoyl-CoA + H+ + NADH <=> (S)-3-Hydroxyhexadecanoyl-CoA + NAD+  (cytosol)
   Genes: WP_091306532.1 or WP_091315816.1

25. 3-hydroxyacyl-CoA dehydratase (3-hydroxyhexadecanoyl-CoA) (ECOAH7), EC 4.2.1.74
   (S)-3-Hydroxyhexadecanoyl-CoA <=> H2O + Trans-Hexadec-2-enoyl-CoA  (cytosol)
   Genes: WP_091313241.1

26. Acyl-CoA dehydrogenase (hexadecanoyl-CoA) (ACOAD7f), EC 1.3.99.3
   FAD + Palmitoyl-CoA (n-C16:0CoA) <=> FADH2 + Trans-Hexadec-2-enoyl-CoA  (cytosol)
   Genes: WP_091316158.1

27. 3-cis-2-trans-enoyl-CoA isomerase (CTECOAI7), EC 5.3.3.8
   Hexadecenoyl-CoA (n-C16:1CoA) <=> Trans-Hexadec-2-enoyl-CoA  (cytosol)
   Genes: WP_091313241.1

28. Acetyl-CoA acyltransferase (hexadecanoyl-CoA), (r) (ACACT8r)
   3-Oxooctadecanoyl-CoA + CoA <=> Acetyl-CoA + Palmitoyl-CoA (n-C16:0CoA)  (cytosol)

29. Acetyl-CoA carboxylase (ACCOAC), EC 6.4.1.2
   Acetyl-CoA + ATP + Bicarbonate => ADP + H+ + Malonyl-CoA + Phosphate  (cytosol)
   Genes: (WP_091311812.1 and WP_091311819.1) or (WP_091308105.1 and WP_091310101.1 and WP_091310718.1 and WP_091310721.1) or (WP_091308105.1 and WP_091310101.1 and WP_091310718.1 and WP_091311816.1)

30. Malonyl-CoA-ACP transacylase (MCOATA), EC 2.3.1.86
   Acyl carrier protein + Malonyl-CoA <=> CoA + Malonyl-[acyl-carrier protein]  (cytosol)
   Genes: WP_091314792.1 or (WP_091307265.1 and WP_091314792.1)

31. Beta-ketoacyl-ACP synthase (KAS14), EC 2.3.1.86
   Acetyl-ACP + H+ + Malonyl-[acyl-carrier protein] => Acyl carrier protein + Acetoacetyl-ACP + CO2  (cytosol)
   Genes: WP_091307268.1 or WP_091310423.1 or WP_091310716.1 or WP_091311547.1 or (WP_091309930.1 and WP_091311547.1)

32. Acetyl-CoA ACP transacylase (ACOATA), EC 2.3.1.86
   Acyl carrier protein + Acetyl-CoA <=> Acetyl-ACP + CoA  (cytosol)
   Genes: WP_091307268.1 or WP_091309170.1 or WP_091309930.1 or WP_091310423.1 or WP_091310716.1 or WP_091311547.1 or (WP_007137004.1 and WP_091309170.1) or (WP_091307252.1 and WP_091307265.1)

33. Beta-ketoacyl-ACP synthase (2) (KAS15), EC 2.3.1.180
   Acetyl-CoA + H+ + Malonyl-[acyl-carrier protein] => Acetoacetyl-ACP + CO2 + CoA  (cytosol)
   Genes: WP_091307252.1 or WP_091309170.1 or WP_091309930.1 or WP_091310423.1 or WP_091310716.1 or WP_091311547.1 or (WP_091309930.1 and WP_091311547.1)

34. 3-hydroxy-myristoyl-ACP synthesis (KAS16)
   Dodecanoyl-ACP (n-C12:0ACP) + 2 H+ + Malonyl-[acyl-carrier protein] + NADPH => (R)-3-Hydroxytetradecanoyl-[acyl-carrier protein] + Acyl carrier protein + CO2 + NADP+  (cytosol)
   Genes: (WP_091307268.1 and WP_091313493.1) or (WP_091311547.1 and WP_091313493.1) or (WP_091308683.1 and WP_091309930.1 and WP_091311547.1) or (WP_091309930.1 and WP_091311547.1 and WP_091313493.1)

35. Malonyl-ACP decarboxylase (MACPD), EC 4.1.1.87
   H+ + Malonyl-[acyl-carrier protein] => Acetyl-ACP + CO2  (cytosol)
   Genes: WP_091307268.1 or WP_091310716.1 or WP_091311547.1

36. Acyl-CoA dehydrogenase (dodecanoyl-CoA) (ACOAD5f), EC 1.3.99.3
   Dodecanoyl-CoA (n-C12:0CoA) + FAD => Trans-Dodec-2-enoyl-CoA + FADH2  (cytosol)
   Genes: WP_091316158.1

37. 3-hydroxyacyl-CoA dehydratase (3-hydroxydodecanoyl-CoA) (ECOAH5), EC 4.2.1.74
   (S)-3-Hydroxydodecanoyl-CoA <=> Trans-Dodec-2-enoyl-CoA + H2O  (cytosol)
   Genes: WP_091313241.1

38. Acyl-CoA dehydrogenase (octadecanoyl-CoA) (ACOAD8f)
   FAD + Stearoyl-CoA (n-C18:0CoA) <=> FADH2 + Trans-Octadec-2-enoyl-CoA  (cytosol)
   Genes: WP_091316158.1

39. 3-cis-2-trans-enoyl-CoA isomerase (CTECOAI8), EC 5.3.3.8
   Octadecenoyl-CoA (n-C18:1CoA) <=> Trans-Octadec-2-enoyl-CoA  (cytosol)
   Genes: WP_091313241.1

40. 3-hydroxyacyl-CoA dehydratase (3-hydroxyoctadecanoyl-CoA) (ECOAH8), EC 4.2.1.134
   (S)-3-Hydroxyoctadecanoyl-CoA <=> H2O + Trans-Octadec-2-enoyl-CoA  (cytosol)
   Genes: WP_091313241.1

41. 3-hydroxyacyl-CoA dehydrogenase (3-oxododecanoyl-CoA) (HACD5), EC 1.1.1.35
   3-Oxododecanoyl-CoA + H+ + NADH <=> (S)-3-Hydroxydodecanoyl-CoA + NAD+  (cytosol)
   Genes: WP_091306532.1 or WP_091315816.1

42. 3-hydroxyacyl-CoA dehydrogenase (3-oxooctadecanoyl-CoA), peroxisomal (HACD8), EC 1.1.1.35
   3-Oxooctadecanoyl-CoA + H+ + NADH <=> (S)-3-Hydroxyoctadecanoyl-CoA + NAD+  (cytosol)
   Genes: WP_091306532.1

43. 3-hydroxyacyl-CoA dehydrogenase (3-oxooctadecanoyl-CoA) (HACD8i), EC 1.1.1.35
   (S)-3-Hydroxyoctadecanoyl-CoA + NAD+ => 3-Oxooctadecanoyl-CoA + H+ + NADH  (cytosol)

Genes: WP_091306663.1, WP_091315742.1, WP_091311812.1, WP_091311819.1, WP_091308105.1, WP_091310101.1, WP_091310718.1, WP_091310721.1, WP_091311816.1, WP_091316158.1, WP_091307268.1, WP_091309170.1, WP_091309930.1, WP_091310423.1, WP_091310716.1, WP_091311547.1, WP_007137004.1, WP_091307252.1, WP_091307265.1, WP_091313241.1, WP_091306532.1, WP_091315816.1, WP_091313493.1, WP_091308683.1, WP_091314792.1